Type III secretion system in Alistipes finegoldii DSM 17242

Genome GCF_000265365.1 (Bacteroidota); 1 of 37 orthologous groups present.

- YopM, Type III secretion system effector YopM, contains leucine-rich repeats (COG4886): ALFI_RS07745 (WP_014775413.1, 549 aa), ALFI_RS07750 (WP_014775414.1, 882 aa), ALFI_RS14125 (WP_014776307.1, 202 aa), ALFI_RS16425 (WP_081488079.1, 1033 aa)
Not found in this genome: FlgN (COG3418), MltE (COG0741), LcrH (COG6021), LcrQ (COG6030), SctA (COG6009), SctB (COG6010), SctD (COG6011), SctE (COG5613), SctF (COG6012), SctG (COG3126), SctI (COG6013), SctJ (COG4669), SctK (COG6014), SctL (COG1317), SctN (COG1157), SctO (COG6015), SctP (COG6016), SctQ (COG1886), SctR (COG4790), SctS (COG4794), SctT (COG4791), SctU (COG4792), SctV (COG4789), SctW (COG6017), SycN (COG6023), TyeA (COG6024), YlqH (COG2257), YopE (COG6025), YopH (COG5599), YopP (COG6026), YopR (COG6028), YopT (COG6029), YscB (COG6020), YscE (COG6019), YscG (COG6018), YscX (COG6022)
